# Lipid metabolism > phytosterol biosynthesis > phytosterol C4-demethylation complex > 3-beta hydroxysteroid dehydrogenase component CSD

Organism: Physcomitrium patens
Source: MapMan bin assignment (PLAZA 5.0)

Genes assigned to this bin (1):
- LOC112282407 (3beta-hydroxysteroid-dehydrogenase/decarboxylase)

Identifier: 5.5.2.3
Parent bin: Lipid metabolism > phytosterol biosynthesis > phytosterol C4-demethylation complex
